Organism: Paenibacillus vortex V453. Proteins placed by automatic annotation (unreviewed entries).

Sub-pathway: malonyl-CoA from acetyl-CoA
Step 1 of 1: acetyl-CoA carboxytransferase (EC 2.1.3.15). Genes: accD (PVOR_26503, A0A2R9SP74), accA (PVOR_26498, A0A2R9SP77)
  N(6)-carboxybiotinyl-L-lysyl-[protein] + acetyl-CoA = N(6)-biotinyl-L-lysyl-[protein] + malonyl-CoA [RHEA:54728]

Pathway: malonyl-CoA biosynthesis (lipid metabolism) in Paenibacillus vortex V453.
